Organism: Musa acuminata
Source: MapMan bin assignment (PLAZA 5.0)

Genes assigned to this bin (3):
- Ma05_g11310
- Ma09_g08740
- Ma06_g37320

MapMan bin: Solute transport > carrier-mediated transport > MFS superfamily > DHA-1 family > metal chelator transporter (TCR)
Identifier: 24.2.2.2.2
Parent bin: Solute transport > carrier-mediated transport > MFS superfamily > DHA-1 family
